NAD Metabolism in Salsuginibacillus kocurii DSM 18087
Subsystem of EMBL GEMs Salsuginibacillus kocurii DSM 18087, a genome-scale metabolic model of Salsuginibacillus kocurii DSM 18087. It holds 5 reactions and 5 genes.
The model file names no subsystems; reactions are grouped by the subsystem or pathway that their identifiers have in BiGG, VMH, KEGG or MetaCyc, so a group may be only a fragment of its pathway.

1. Nicotinate-mononucleotide adenylyltransferase (NADS2), EC 6.3.5.1
   ATP + Deamino-NAD+ + L-Glutamine + H2O → AMP + L-Glutamate + H+ + NAD+ + Diphosphate  (cytosol)
   Genes: WP_018924876.1

2. Nicotinamide ribonucleotide phosphohydrolase (NMNHYD), EC 3.1.3.5
   H2O + NMN → Phosphate + N Ribosylnicotinamide C11H15N2O5  (cytosol)
   Genes: WP_018921863.1 or WP_018924067.1

3. Purine nucleoside phosphorylase (PNP), EC 2.4.2.1
   Phosphate + N Ribosylnicotinamide C11H15N2O5 ⇌ H+ + Nicotinamide + Alpha-D-Ribose 1-phosphate  (cytosol)
   Genes: WP_018922145.1 or WP_018922146.1

4. Nicotinate D-ribonucleotide synthase (ATP) (NICRNS), EC 2.7.1.173
   ATP + Nicotinate D-ribonucleoside → ADP + H+ + Nicotinate D-ribonucleotide  (cytosol)
   Genes: WP_018921863.1

5. 5'-nucleotidase (NT5C), EC 3.1.3.5
   H2O + Nicotinate D-ribonucleotide → Phosphate + Nicotinate D-ribonucleoside  (cytosol)
   Genes: WP_018924067.1

Genes: WP_018924876.1, WP_018921863.1, WP_018924067.1, WP_018922145.1, WP_018922146.1